A KEGG organism pathway
Organism: Flavobacterium keumense (Prokaryotes > Bacteria > Bacteroidota > Flavobacterium)
Derived from the reference map by orthology, which does not show that the pathway is active here.
Only part of this genome's gene assignments is listed here.

[Reactions]
* Thiamin monophosphate => Thiamin diphosphate. ATP + Thiamin monophosphate <=> ADP + Thiamin diphosphate (R00617, EC 2.7.4.16). Catalysed by thiamine-monophosphate kinase: thiL (MG292_03755).
* Thiamin monophosphate => Thiamine. Thiamin monophosphate + H2O <=> Thiamine + Orthophosphate (R02135, EC 3.1.3.100). Catalysed by ribosome biogenesis GTPase / thiamine phosphate phosphatase: rsgA (MG292_04970).
* Thiamine => Thiamin diphosphate. ATP + Thiamine <=> AMP + Thiamin diphosphate (R00619, EC 2.7.6.2). Catalysed by thiamine pyrophosphokinase: MG292_10460.
* Thiamin diphosphate => Thiamin monophosphate. Thiamin diphosphate + H2O <=> Thiamin monophosphate + Orthophosphate (R00615, EC 3.6.1.-). Catalysed by ribosome biogenesis GTPase / thiamine phosphate phosphatase: rsgA.
* Thiamin diphosphate => Thiamin triphosphate. Thiamin diphosphate + ADP <=> Thiamin triphosphate + AMP (R11319, EC 2.7.4.3). Catalysed by adenylate kinase: MG292_05310.
* D-Glyceraldehyde 3-phosphate + Pyruvate => 1-Deoxy-D-xylulose 5-phosphate. Pyruvate + D-Glyceraldehyde 3-phosphate <=> 1-Deoxy-D-xylulose 5-phosphate + CO2 (R05636, EC 2.2.1.7). Catalysed by 1-deoxy-D-xylulose-5-phosphate synthase: MG292_01735.
* [Enzyme]-cysteine + L-Cysteine => [Enzyme]-S-sulfanylcysteine. [Enzyme]-cysteine + L-Cysteine <=> [Enzyme]-S-sulfanylcysteine + L-Alanine (R07460, EC 2.8.1.7). Catalysed by cysteine desulfurase: MG292_07035.

The pathway described above: Thiamine metabolism - Flavobacterium keumense
KEGG pathway fke00730
Class: Metabolism > Metabolism of cofactors and vitamins
